Organism: Dysgonomonas gadei ATCC BAA-286
Category: Metabolite Pathway / Metabolic
Propagated by homology from SMP0000957

Summary
Starting from L-threonine, this compound is deaminated through a threonine deaminase resulting in a hydrogen ion, a water molecule and a (2z)-2-aminobut-2-enoate. The latter compound then isomerizes to a 2-iminobutanoate, This compound then reacts spontaneously with hydrogen ion and a water molecule resulting in a ammonium and a 2-Ketobutyric acid. The latter compound interacts with CoA through a pyruvate formate-lyase / 2-ketobutyrate formate-lyase resulting in a formic acid and a propionyl-CoA. Propionyl-CoA can then be processed either into a 2-methylcitric acid or into a propanoyl phosphate. Propionyl-CoA interacts with oxalacetic acid and a water molecule through a 2-methylcitrate synthase resulting in a hydrogen ion, a CoA and a 2-Methylcitric acid.The latter compound is dehydrated through a 2-methylcitrate dehydratase resulting in a water molecule and cis-2-methylaconitate. The latter compound is then dehydrated by a bifunctional aconitate hydratase 2 and 2-methylisocitrate dehydratase resulting in a water molecule and methylisocitric acid. The latter compound is then processed by 2-methylisocitrate lyase resulting in a release of succinic acid and pyruvic acid. Succinic acid can then interact with a propionyl-CoA through a propionyl-CoA:succinate CoA transferase resulting in a propionic acid and a succinyl CoA. Succinyl-CoA is then isomerized through a methylmalonyl-CoA mutase resulting in a methylmalonyl-CoA. This compound is then decarboxylated through a methylmalonyl-CoA decarboxylase resulting in a release of Carbon dioxide and Propionyl-CoA. Propionyl-CoA interacts with a phosphate through a phosphate acetyltransferase / phosphate propionyltransferase resulting in a CoA and a propanoyl phosphate. Propionyl-CoA can react with a phosphate through a phosphate acetyltransferase / phosphate propionyltransferase resulting in a CoA and a propanoyl phosphate. The latter compound is then dephosphorylated through a ADP driven acetate kinase/propionate kinase protein complex resulting in an ATP and Propionic acid. Propionic acid can be processed by a reaction with CoA through a ATP-driven propionyl-CoA synthetase resulting in a pyrophosphate, an AMP and a propionyl-CoA.

Reactions among these elements
1.  (2Z)-2-aminobut-2-enoate => 2-iminobutanoate
2. 2-iminobutanoate + Water + Hydrogen Ion => Ammonium + 2-Ketobutyric acid

Proteins
Pyruvate dehydrogenase

Genes in the diagram
HMPREF9455_04066, HMPREF9455_02310, HMPREF9455_01035, HMPREF9455_02544, leuC, ettA, HMPREF9455_00227, menB, HMPREF9455_02822, ackA, HMPREF9455_02572, HMPREF9455_01113, HMPREF9455_03396

Compounds and other labels in the diagram
 (2Z)-2-aminobut-2-enoate; 2-iminobutanoate; 2-Ketobutyric acid; 2-Methylcitric acid; 4Fe-4S; Adenosine diphosphate; Adenosine monophosphate; Adenosine triphosphate; Ammonium; Carbon dioxide; cis-2-Methylaconitate; Coenzyme A; Formic acid; Hydrogen Ion; L-Threonine; Methylisocitric acid; Methylmalonyl-CoA; Oxalacetic acid; Phosphate; propanoyl phosphate; Propionic acid; Propionyl-CoA; Pyrophosphate; Pyruvic acid; Succinic acid; Succinyl-CoA; Water

Pathway: Propanoate Metabolism (SMP0645102)